LYPD1
Organism: Homo sapiens
Evidence: text mining, prediction, high-throughput screens or automatic expansion of pathway diagrams; not curated as such by hand
Identifier: Q8N2G4
Protein name: Ly6/PLAUR domain-containing protein 1

Text-mined or predicted regulation:
1. Transcription factors without a cited paper, each regulates transcription of LYPD1: CTCF, EGR1, FOXA1, GATA3, STAT1, TFAP2C [PAZAR, DoRothEA confidence D]; EP300, GATA2, JUN [ENCODE-distal]; STAT3 [ENCODE-proximal]